Type VI secretion system in Acidisarcina polymorpha SBC82

Genome GCF_003330725.1 (Acidobacteriota); 11 of 25 orthologous groups present.

- TssA, Type VI secretion system cap component TssA/VasJ/EvfE, contains ImpA_N domain (COG3515): ACPOL_RS18550 (WP_161557435.1, 574 aa)
- TssB, Type VI secretion system sheath component TssB/VipA/Hcp2 (COG3516): ACPOL_RS18535 (WP_114208372.1, 170 aa)
- TssC, Type VI secretion system sheath component TssC/VipB (COG3517): ACPOL_RS18540 (WP_236656871.1, 497 aa)
- TssD, Type VI secretion system tube protein TssD/Hcp (COG3157): ACPOL_RS18545 (WP_114208374.1, 161 aa)
- TssE, Type VI secretion system baseplate component TssE (COG3518): ACPOL_RS18555 (WP_114208376.1, 153 aa)
- TssF, Type VI secretion system baseplate component TssF/VasA (COG3519): ACPOL_RS18560 (WP_114208377.1, 614 aa)
- TssG, Type VI secretion system baseplate component TssG (COG3520): ACPOL_RS18565 (WP_236657547.1, 308 aa)
- TssI, Type VI secretion system spike component VgrG/TssI (COG3501): ACPOL_RS18575 (WP_114208380.1, 687 aa)
- TssK, Type VI secretion system baseplate component TssK/ImpJ/VasE (COG3522): ACPOL_RS18520 (WP_114208369.1, 451 aa), ACPOL_RS18530 (WP_114208371.1, 451 aa)
- TssL, Type VI secretion system membrane component TssL/VasF/DotU (COG3455): ACPOL_RS18515 (WP_114208368.1, 229 aa)
- TssM, Type VI secretion system membrane component TssM/ImcF/VasK (COG3523): ACPOL_RS18510 (WP_114208367.1, 1142 aa)
Not found in this genome: TssJ (COG3521), TssN (COG6047), TssO (COG6048), Fha1 (COG3456), PAAR (COG4104), TagF (COG3913), TagJ (COG4455), TagO (COG6040), Tai4 (COG6045), Tsi6 (COG6042), Tsi6 (COG6043), TsiV (COG6046), Tae4 (COG6044), VasL (COG6041)
